# Chromatin organisation > nucleosome remodeling

Organism: Asparagus officinalis
Source: MapMan bin assignment (PLAZA 5.0)

Chromatin organisation > nucleosome remodeling > SWI/SNF chromatin remodeling complexes (28):
- evm.TU.AsparagusV1_01.1052.V1.1
- evm.TU.AsparagusV1_01.1892.V1.1
- evm.TU.AsparagusV1_01.197.V1.1
- evm.TU.AsparagusV1_01.2203.V1.1
- evm.TU.AsparagusV1_02.454.V1.1
- evm.TU.AsparagusV1_03.1166.V1.1
- evm.TU.AsparagusV1_03.1176.V1.1
- evm.TU.AsparagusV1_04.1385.V1.1
- evm.TU.AsparagusV1_04.1499.V1.1
- evm.TU.AsparagusV1_04.166.V1.1
- evm.TU.AsparagusV1_04.1866.V1.1
- evm.TU.AsparagusV1_04.3319.V1.1
- evm.TU.AsparagusV1_05.1228.V1.1
- evm.TU.AsparagusV1_05.246.V1.1
- evm.TU.AsparagusV1_06.1513.V1.1
- evm.TU.AsparagusV1_06.540.V1.1
- evm.TU.AsparagusV1_07.1976.V1.1
- evm.TU.AsparagusV1_07.2912.V1.1
- evm.TU.AsparagusV1_07.525.V1.1
- evm.TU.AsparagusV1_08.1709.V1.1
- evm.TU.AsparagusV1_08.1794.V1.1
- evm.TU.AsparagusV1_08.837.V1.1
- evm.TU.AsparagusV1_08.959.V1.1
- evm.TU.AsparagusV1_09.1409.V1.1
- evm.TU.AsparagusV1_09.693.V1.1
- evm.TU.AsparagusV1_09.714.V1.1
- evm.TU.AsparagusV1_10.1415.V1.1
- evm.TU.AsparagusV1_10.788.V1.1

Chromatin organisation > nucleosome remodeling > ISWI chromatin remodeling complexes (13):
evm.TU.AsparagusV1_01.2195.V1.1, evm.TU.AsparagusV1_01.2595.V1.1, evm.TU.AsparagusV1_01.3076.V1.1, evm.TU.AsparagusV1_01.3077.V1.1, evm.TU.AsparagusV1_02.2080.V1.1, evm.TU.AsparagusV1_02.926.V1.1, evm.TU.AsparagusV1_03.1389.V1.1, evm.TU.AsparagusV1_03.2787.V1.1, evm.TU.AsparagusV1_05.1736.V1.1, evm.TU.AsparagusV1_06.1061.V1.1, evm.TU.AsparagusV1_06.344.V1.1, evm.TU.AsparagusV1_09.1111.V1.1, evm.TU.AsparagusV1_09.302.V1.1

Chromatin organisation > nucleosome remodeling > INO80 chromatin remodeling complex (5):
evm.TU.AsparagusV1_05.323.V1.1, evm.TU.AsparagusV1_05.894.V1.1, evm.TU.AsparagusV1_08.1964.V1.1, evm.TU.AsparagusV1_07.1567.V1.1, evm.TU.AsparagusV1_07.774.V1.1

Chromatin organisation > nucleosome remodeling > SWR1 chromatin remodeling complex (13):
evm.TU.AsparagusV1_01.181.V1.1, evm.TU.AsparagusV1_01.979.V1.1, evm.TU.AsparagusV1_02.197.V1.1, evm.TU.AsparagusV1_03.1895.V1.1, evm.TU.AsparagusV1_03.2358.V1.1, evm.TU.AsparagusV1_04.719.V1.1, evm.TU.AsparagusV1_05.3155.V1.1, evm.TU.AsparagusV1_07.2266.V1.1, evm.TU.AsparagusV1_08.3388.V1.1, evm.TU.AsparagusV1_08.3457.V1.1, evm.TU.AsparagusV1_08.488.V1.1, evm.TU.AsparagusV1_08.489.V1.1, evm.TU.AsparagusV1_09.374.V1.1

Chromatin organisation > nucleosome remodeling > ETL1 chromatin remodeling complex (1):
evm.TU.AsparagusV1_10.1785.V1.1

Chromatin organisation > nucleosome remodeling > CHD chromatin remodeling activities (4):
- evm.TU.AsparagusV1_03.1054.V1.1
- evm.TU.AsparagusV1_05.78.V1.1
- evm.TU.AsparagusV1_07.1591.V1.1
- evm.TU.AsparagusV1_08.1846.V1.1

Chromatin organisation > nucleosome remodeling > other chromatin remodeling activities (16):
evm.TU.AsparagusV1_03.1133.V1.1 evm.TU.AsparagusV1_03.1175.V1.1 evm.TU.AsparagusV1_03.2207.V1.1 evm.TU.AsparagusV1_04.1812.V1.1 evm.TU.AsparagusV1_04.301.V1.1 evm.TU.AsparagusV1_05.1561.V1.1 evm.TU.AsparagusV1_06.1841.V1.1 evm.TU.AsparagusV1_07.1171.V1.1 evm.TU.AsparagusV1_07.1623.V1.1 evm.TU.AsparagusV1_07.1907.V1.1 evm.TU.AsparagusV1_07.680.V1.1 evm.TU.AsparagusV1_08.1410.V1.1 evm.TU.AsparagusV1_09.1106.V1.1 evm.TU.AsparagusV1_09.1454.V1.1 evm.TU.AsparagusV1_10.1458.V1.1 evm.TU.AsparagusV1_10.568.V1.1

Identifier: 12.4
Parent bin: Chromatin organisation
Child terms with annotated genes: Chromatin organisation > nucleosome remodeling > SWI/SNF chromatin remodeling complexes (28); Chromatin organisation > nucleosome remodeling > ISWI chromatin remodeling complexes (13); Chromatin organisation > nucleosome remodeling > INO80 chromatin remodeling complex (5); Chromatin organisation > nucleosome remodeling > SWR1 chromatin remodeling complex (13); Chromatin organisation > nucleosome remodeling > ETL1 chromatin remodeling complex (1); Chromatin organisation > nucleosome remodeling > CHD chromatin remodeling activities (4); Chromatin organisation > nucleosome remodeling > other chromatin remodeling activities (16)
